Membrane Lipid Metabolism in Salipiger mucosus DSM 16094
Subsystem of EMBL GEMs Salipiger mucosus DSM 16094, a genome-scale metabolic model of Salipiger mucosus DSM 16094. It holds 56 reactions and 29 genes.
The model file names no subsystems; reactions are grouped by the subsystem or pathway that their identifiers have in BiGG, VMH, KEGG or MetaCyc, so a group may be only a fragment of its pathway.

1. Acyl-CoA dehydrogenase (butanoyl-CoA) (ACOAD1f), EC 1.3.99.3
   Butanoyl-CoA + FAD <=> Crotonoyl-CoA + FADH2  (cytosol)
   Genes: WP_020038534.1 or WP_020039579.1 or WP_020039594.1 or WP_020041154.1

2. 3-hydroxyacyl-CoA dehydratase (3-hydroxybutanoyl-CoA) (ECOAH1), EC 4.2.1.55
   (S)-3-Hydroxybutanoyl-CoA <=> Crotonoyl-CoA + H2O  (cytosol)
   Genes: WP_020039952.1 or WP_020041384.1 or WP_020042000.1 or WP_020042589.1

3. Acyl-CoA dehydrogenase (hexanoyl-CoA) (ACOAD2f), EC 1.3.99.3
   FAD + Hexanoyl-CoA (n-C6:0CoA) <=> FADH2 + Trans-Hex-2-enoyl-CoA  (cytosol)
   Genes: WP_020038534.1 or WP_020039579.1 or WP_020039594.1 or WP_020041154.1

4. 3-hydroxyacyl-CoA dehydratase (3-hydroxyhexanoyl-CoA) (ECOAH2), EC 4.2.1.74
   (S)-3-Hydroxyhexanoyl-CoA <=> H2O + Trans-Hex-2-enoyl-CoA  (cytosol)
   Genes: WP_020039952.1 or WP_020041384.1 or WP_020042000.1 or WP_020042589.1

5. Acyl-CoA dehydrogenase (octanoyl-CoA) (ACOAD3f), EC 1.3.99.3
   FAD + Octanoyl-CoA (n-C8:0CoA) <=> FADH2 + Trans-Oct-2-enoyl-CoA  (cytosol)
   Genes: WP_020038534.1 or WP_020039579.1 or WP_020041154.1

6. 3-hydroxyacyl-CoA dehydratase (3-hydroxyoctanoyl-CoA) (ECOAH3), EC 4.2.1.74
   (S)-3-Hydroxyoctanoyl-CoA <=> H2O + Trans-Oct-2-enoyl-CoA  (cytosol)
   Genes: WP_020039952.1 or WP_020041384.1 or WP_020042000.1 or WP_020042589.1

7. Acyl-CoA dehydrogenase (dodecanoyl-CoA) (ACOAD5f), EC 1.3.99.3
   Dodecanoyl-CoA (n-C12:0CoA) + FAD => Trans-Dodec-2-enoyl-CoA + FADH2  (cytosol)
   Genes: WP_020038534.1 or WP_020039579.1 or WP_020041154.1

8. 3-hydroxyacyl-CoA dehydratase (3-hydroxydodecanoyl-CoA) (ECOAH5), EC 4.2.1.74
   (S)-3-Hydroxydodecanoyl-CoA <=> Trans-Dodec-2-enoyl-CoA + H2O  (cytosol)
   Genes: WP_020039952.1 or WP_020041384.1 or WP_020042000.1 or WP_020042589.1

9. Acyl-CoA dehydrogenase (tetradecanoyl-CoA) (ACOAD6f), EC 1.3.99.3
   FAD + Tetradecanoyl-CoA (n-C14:0CoA) <=> FADH2 + Trans-Tetradec-2-enoyl-CoA  (cytosol)
   Genes: WP_020038534.1 or WP_020039579.1 or WP_020041154.1

10. 3-cis-2-trans-enoyl-CoA isomerase (CTECOAI6), EC 5.3.3.8
   Tetradecenoyl-CoA (n-C14:1CoA) <=> Trans-Tetradec-2-enoyl-CoA  (cytosol)
   Genes: WP_020039952.1 or WP_020040979.1 or WP_020041384.1 or WP_020042589.1

11. 3-hydroxyacyl-CoA dehydratase (3-hydroxytetradecanoyl-CoA) (ECOAH6), EC 4.2.1.74
   (S)-3-Hydroxytetradecanoyl-CoA <=> H2O + Trans-Tetradec-2-enoyl-CoA  (cytosol)
   Genes: WP_020039952.1 or WP_020041384.1 or WP_020042000.1 or WP_020042589.1

12. Acyl-CoA dehydrogenase (octadecanoyl-CoA) (ACOAD8f)
   FAD + Stearoyl-CoA (n-C18:0CoA) <=> FADH2 + Trans-Octadec-2-enoyl-CoA  (cytosol)
   Genes: WP_020038534.1 or WP_020039579.1 or WP_020041154.1

13. 3-cis-2-trans-enoyl-CoA isomerase (CTECOAI8), EC 5.3.3.8
   Octadecenoyl-CoA (n-C18:1CoA) <=> Trans-Octadec-2-enoyl-CoA  (cytosol)
   Genes: WP_020039952.1 or WP_020040979.1 or WP_020041384.1 or WP_020042589.1

14. 3-hydroxyacyl-CoA dehydratase (3-hydroxyoctadecanoyl-CoA) (ECOAH8), EC 4.2.1.134
   (S)-3-Hydroxyoctadecanoyl-CoA <=> H2O + Trans-Octadec-2-enoyl-CoA  (cytosol)
   Genes: WP_020039952.1 or WP_020041384.1 or WP_020042589.1

15. 3-cis-2-trans-enoyl-CoA isomerase (CTECOAI7), EC 5.3.3.8
   Hexadecenoyl-CoA (n-C16:1CoA) <=> Trans-Hexadec-2-enoyl-CoA  (cytosol)
   Genes: WP_020039952.1 or WP_020040979.1 or WP_020041384.1 or WP_020042589.1

16. Acyl-CoA dehydrogenase (hexadecanoyl-CoA) (ACOAD7f), EC 1.3.99.3
   FAD + Palmitoyl-CoA (n-C16:0CoA) <=> FADH2 + Trans-Hexadec-2-enoyl-CoA  (cytosol)
   Genes: WP_020038534.1 or WP_020039579.1 or WP_020041154.1

17. 3-hydroxyacyl-CoA dehydratase (3-hydroxyhexadecanoyl-CoA) (ECOAH7), EC 4.2.1.74
   (S)-3-Hydroxyhexadecanoyl-CoA <=> H2O + Trans-Hexadec-2-enoyl-CoA  (cytosol)
   Genes: WP_020039952.1 or WP_020041384.1 or WP_020042000.1 or WP_020042589.1

18. Acetyl-CoA C-acetyltransferase (ACACT1r), EC 2.3.1.9
   2 Acetyl-CoA <=> Acetoacetyl-CoA + CoA  (cytosol)
   Genes: WP_020039650.1 or WP_020041157.1 or WP_020041489.1

19. 3-hydroxyacyl-CoA dehydrogenase (acetoacetyl-CoA) (HACD1), EC 1.1.1.35
   Acetoacetyl-CoA + H+ + NADH <=> (S)-3-Hydroxybutanoyl-CoA + NAD+  (cytosol)
   Genes: WP_020039624.1 or WP_020040508.1

20. 3-hydroxyacyl-CoA dehydrogenase (acetoacetyl-CoA) (HACD1i), EC 1.1.1.35
   (S)-3-Hydroxybutanoyl-CoA + NAD+ => Acetoacetyl-CoA + H+ + NADH  (cytosol)
   Genes: WP_020040979.1 or WP_020043360.1

21. 3-ketoacyl-CoA thiolase (KAT1), EC 2.3.1.9
   Acetoacetyl-CoA + CoA => 2 Acetyl-CoA  (cytosol)
   Genes: WP_020038428.1

22. Acetyl-CoA C-acyltransferase (butanoyl-CoA) (r) (ACACT2r), EC 2.3.1.9
   Acetyl-CoA + Butanoyl-CoA <=> 3-Oxohexanoyl-CoA + CoA  (cytosol)
   Genes: WP_020041157.1 or WP_020041489.1

23. 3-hydroxyacyl-CoA dehydrogenase (3-oxohexanoyl-CoA) (HACD2), EC 1.1.1.35
   3-Oxohexanoyl-CoA + H+ + NADH <=> (S)-3-Hydroxyhexanoyl-CoA + NAD+  (cytosol)
   Genes: WP_020039624.1 or WP_020040508.1

24. 3-hydroxyacyl-CoA dehydrogenase (3-oxohexanoyl-CoA) (HACD2i), EC 1.1.1.35
   (S)-3-Hydroxyhexanoyl-CoA + NAD+ => 3-Oxohexanoyl-CoA + H+ + NADH  (cytosol)
   Genes: WP_020040979.1 or WP_020043360.1

25. Acetyl-CoA C-acyltransferase (hexanoyl-CoA) (r) (ACACT3r), EC 2.3.1.9
   Acetyl-CoA + Hexanoyl-CoA (n-C6:0CoA) <=> 3-Oxooctanoyl-CoA + CoA  (cytosol)
   Genes: WP_020041157.1

26. 3-hydroxyacyl-CoA dehydrogenase (3-oxooctanoyl-CoA) (HACD3), EC 1.1.1.35
   3-Oxooctanoyl-CoA + H+ + NADH <=> (S)-3-Hydroxyoctanoyl-CoA + NAD+  (cytosol)
   Genes: WP_020039624.1 or WP_020040508.1

27. 3-hydroxyacyl-CoA dehydrogenase (3-oxooctanoyl-CoA) (HACD3i), EC 1.1.1.35
   (S)-3-Hydroxyoctanoyl-CoA + NAD+ => 3-Oxooctanoyl-CoA + H+ + NADH  (cytosol)
   Genes: WP_020040979.1 or WP_020043360.1

28. Acetyl-CoA C-acyltransferase (octanoyl-CoA) (r) (ACACT4r), EC 2.3.1.9
   Acetyl-CoA + Octanoyl-CoA (n-C8:0CoA) <=> 3-Oxodecanoyl-CoA + CoA  (cytosol)
   Genes: WP_020041157.1

29. 3-hydroxyacyl-CoA dehydrogenase (3-oxodecanoyl-CoA) (HACD4), EC 1.1.1.35
   3-Oxodecanoyl-CoA + H+ + NADH <=> (S)-3-Hydroxydecanoyl-CoA + NAD+  (cytosol)
   Genes: WP_020039624.1 or WP_020040508.1

30. 3-hydroxyacyl-CoA dehydratase (3-hydroxydecanoyl-CoA) (ECOAH4), EC 4.2.1.74
   (S)-3-Hydroxydecanoyl-CoA <=> Trans-Dec-2-enoyl-CoA + H2O  (cytosol)
   Genes: WP_020039952.1 or WP_020041384.1 or WP_020042000.1 or WP_020042589.1

31. Acyl-CoA dehydrogenase (decanoyl-CoA) (ACOAD4f), EC 1.3.99.3
   Decanoyl-CoA (n-C10:0CoA) + FAD <=> Trans-Dec-2-enoyl-CoA + FADH2  (cytosol)
   Genes: WP_020038534.1 or WP_020039579.1 or WP_020041154.1

32. 3-hydroxyacyl-CoA dehydrogenase (3-oxodecanoyl-CoA) (HACD4i), EC 1.1.1.35
   (S)-3-Hydroxydecanoyl-CoA + NAD+ => 3-Oxodecanoyl-CoA + H+ + NADH  (cytosol)
   Genes: WP_020040979.1 or WP_020043360.1

33. Acetyl-CoA C-acyltransferase (dodecanoyl-CoA) (r) (ACACT6r), EC 2.3.1.9
   Acetyl-CoA + Dodecanoyl-CoA (n-C12:0CoA) <=> 3-Oxotetradecanoyl-CoA + CoA  (cytosol)
   Genes: WP_020041157.1

34. 3-hydroxyacyl-CoA dehydrogenase (3-oxotetradecanoyl-CoA) (HACD6), EC 1.1.1.35
   3-Oxotetradecanoyl-CoA + H+ + NADH <=> (S)-3-Hydroxytetradecanoyl-CoA + NAD+  (cytosol)
   Genes: WP_020039624.1 or WP_020040508.1

35. 3-hydroxyacyl-CoA dehydrogenase (3-oxotetradecanoyl-CoA) (HACD6i), EC 1.1.1.35
   (S)-3-Hydroxytetradecanoyl-CoA + NAD+ => 3-Oxotetradecanoyl-CoA + H+ + NADH  (cytosol)
   Genes: WP_020040979.1 or WP_020043360.1

36. Acetyl-CoA C-acyltransferase (tetradecanoyl-CoA) (r) (ACACT7r), EC 2.3.1.9
   Acetyl-CoA + Tetradecanoyl-CoA (n-C14:0CoA) <=> 3-Oxohexadecanoyl-CoA + CoA  (cytosol)
   Genes: WP_020041157.1

37. 3-hydroxyacyl-CoA dehydrogenase (3-oxohexadecanoyl-CoA) (HACD7), EC 1.1.1.35
   3-Oxohexadecanoyl-CoA + H+ + NADH <=> (S)-3-Hydroxyhexadecanoyl-CoA + NAD+  (cytosol)
   Genes: WP_020039624.1 or WP_020040508.1

38. 3-hydroxyacyl-CoA dehydrogenase (3-oxohexadecanoyl-CoA) (HACD7i), EC 1.1.1.35
   (S)-3-Hydroxyhexadecanoyl-CoA + NAD+ => 3-Oxohexadecanoyl-CoA + H+ + NADH  (cytosol)
   Genes: WP_020040979.1 or WP_020043360.1

39. Acetyl-CoA acyltransferase (hexadecanoyl-CoA), (r) (ACACT8r)
   3-Oxooctadecanoyl-CoA + CoA <=> Acetyl-CoA + Palmitoyl-CoA (n-C16:0CoA)  (cytosol)
   Genes: WP_020041157.1

40. Acetyl-CoA carboxylase (ACCOAC), EC 6.4.1.2
   Acetyl-CoA + ATP + Bicarbonate => ADP + H+ + Malonyl-CoA + Phosphate  (cytosol)

41. Malonyl-CoA-ACP transacylase (MCOATA), EC 2.3.1.86
   Acyl carrier protein + Malonyl-CoA <=> CoA + Malonyl-[acyl-carrier protein]  (cytosol)
   Genes: WP_020040214.1

42. Fatty acid biosynthesis (n-C12:0) (C120SN)
   Acetoacetyl-ACP + 14 H+ + 4 Malonyl-[acyl-carrier protein] + 10 NADPH => 4 Acyl carrier protein + 4 CO2 + Dodecanoyl-ACP (n-C12:0ACP) + 5 H2O + 10 NADP+  (cytosol)
   Genes: (WP_020038490.1 and WP_020038491.1 and WP_020039189.1 and WP_020040213.1) or (WP_020038490.1 and WP_020039189.1 and WP_020040213.1 and WP_020041105.1)

43. Acetyl-CoA ACP transacylase (ACOATA), EC 2.3.1.86
   Acyl carrier protein + Acetyl-CoA <=> Acetyl-ACP + CoA  (cytosol)
   Genes: WP_020038491.1 or WP_020040315.1 or WP_020041105.1 or (WP_007800270.1 and WP_020040315.1)

44. Beta-ketoacyl-ACP synthase (KAS14), EC 2.3.1.86
   Acetyl-ACP + H+ + Malonyl-[acyl-carrier protein] => Acyl carrier protein + Acetoacetyl-ACP + CO2  (cytosol)
   Genes: WP_020038491.1 or WP_020039172.1 or WP_020040315.1 or WP_020041105.1 or (WP_020039172.1 and WP_020040315.1)

45. Fatty acid biosynthesis (n-C14:0) (C140SN)
   Acetoacetyl-ACP + 17 H+ + 5 Malonyl-[acyl-carrier protein] + 12 NADPH => 5 Acyl carrier protein + 5 CO2 + 6 H2O + Myristoyl-ACP (n-C14:0ACP) + 12 NADP+  (cytosol)
   Genes: (WP_020038490.1 and WP_020038491.1 and WP_020039189.1 and WP_020040213.1) or (WP_020038490.1 and WP_020039189.1 and WP_020040213.1 and WP_020041105.1)

46. Fatty acid biosynthesis (n-C16:0) (C160SN)
   Acetoacetyl-ACP + 20 H+ + 6 Malonyl-[acyl-carrier protein] + 14 NADPH => 6 Acyl carrier protein + 6 CO2 + 7 H2O + 14 NADP+ + Palmitoyl-ACP (n-C16:0ACP)  (cytosol)
   Genes: (WP_020038490.1 and WP_020038491.1 and WP_020039189.1 and WP_020040213.1) or (WP_020038490.1 and WP_020039189.1 and WP_020040213.1 and WP_020041105.1)

47. 3-hydroxy-myristoyl-ACP synthesis (KAS16)
   Dodecanoyl-ACP (n-C12:0ACP) + 2 H+ + Malonyl-[acyl-carrier protein] + NADPH => (R)-3-Hydroxytetradecanoyl-[acyl-carrier protein] + Acyl carrier protein + CO2 + NADP+  (cytosol)
   Genes: (WP_020038491.1 and WP_020040213.1) or (WP_020040213.1 and WP_020041105.1) or (WP_020039172.1 and WP_020039347.1 and WP_020040315.1) or (WP_020039172.1 and WP_020040315.1 and WP_020043458.1) or (WP_020039172.1 and WP_020040315.1 and WP_021120171.1)

48. Beta-ketoacyl-ACP synthase (2) (KAS15), EC 2.3.1.180
   Acetyl-CoA + H+ + Malonyl-[acyl-carrier protein] => Acetoacetyl-ACP + CO2 + CoA  (cytosol)
   Genes: WP_020040315.1 or WP_020041105.1 or (WP_020039172.1 and WP_020040315.1)

49. Malonyl-ACP decarboxylase (MACPD), EC 4.1.1.87
   H+ + Malonyl-[acyl-carrier protein] => Acetyl-ACP + CO2  (cytosol)
   Genes: WP_020038491.1 or WP_020039172.1 or WP_020040315.1 or WP_020041105.1

50. Acetyl-CoA C-acyltransferase (decanoyl-CoA) (r) (ACACT5r), EC 2.3.1.9
   3-Oxododecanoyl-CoA + CoA => Acetyl-CoA + Decanoyl-CoA (n-C10:0CoA)  (cytosol)
   Genes: WP_020041157.1

51. CDP-Diacylglycerol pyrophostatase (Ecoli) (CDAPPA_EC)
   H2O + 0.02 CDPdiacylglycerol (E coli) => CMP + 2 H+ + 0.02 Phosphatidate (E.coli)  (cytosol)

52. CDP-Diacylglycerol synthetase (Ecoli) (DASYN_EC)
   CTP + H+ + 0.02 Phosphatidate (E.coli) <=> Diphosphate + 0.02 CDPdiacylglycerol (E coli)  (cytosol)
   Genes: WP_020042313.1

53. 3-hydroxyacyl-CoA dehydrogenase (3-oxododecanoyl-CoA) (HACD5), EC 1.1.1.35
   3-Oxododecanoyl-CoA + H+ + NADH <=> (S)-3-Hydroxydodecanoyl-CoA + NAD+  (cytosol)
   Genes: WP_020039624.1 or WP_020040508.1

54. 3-hydroxyacyl-CoA dehydrogenase (3-oxododecanoyl-CoA) (HACD5i), EC 1.1.1.35
   (S)-3-Hydroxydodecanoyl-CoA + NAD+ => 3-Oxododecanoyl-CoA + H+ + NADH  (cytosol)
   Genes: WP_020040979.1 or WP_020043360.1

55. 3-hydroxyacyl-CoA dehydrogenase (3-oxooctadecanoyl-CoA), peroxisomal (HACD8), EC 1.1.1.35
   3-Oxooctadecanoyl-CoA + H+ + NADH <=> (S)-3-Hydroxyoctadecanoyl-CoA + NAD+  (cytosol)
   Genes: WP_020039624.1 or WP_020040508.1

56. 3-hydroxyacyl-CoA dehydrogenase (3-oxooctadecanoyl-CoA) (HACD8i), EC 1.1.1.35
   (S)-3-Hydroxyoctadecanoyl-CoA + NAD+ => 3-Oxooctadecanoyl-CoA + H+ + NADH  (cytosol)
   Genes: WP_020040979.1